Pathway: Pentose and glucuronate interconversions - Vitreoscilla filiformis
KEGG pathway vff00040
Organism: Vitreoscilla filiformis (Prokaryotes > Bacteria > Betaproteobacteria > Vitreoscilla)
Genes are placed on KEGG's reference pathway by orthology. The organism may not use every step.
Class: Metabolism > Carbohydrate metabolism

Reactions
UDP-glucose <=> UDP-glucuronate. UDP-glucose + H2O + 2 NAD+ <=> UDP-glucuronate + 2 NADH + 2 H+ (R00286, EC 1.1.1.22). Catalysed by UDPglucose 6-dehydrogenase: VITFI_CDS1305.
D-Glucose 1-phosphate => UDP-glucose. UTP + D-Glucose 1-phosphate <=> Diphosphate + UDP-glucose (R00289, EC 2.7.7.9). Catalysed by UTP--glucose-1-phosphate uridylyltransferase: VITFI_CDS2980.
D-Ribulose 5-phosphate <=> D-Xylulose 5-phosphate (R01529, EC 5.1.3.1). Catalysed by ribulose-phosphate 3-epimerase: VITFI_CDS0775.
